Organism: Bifidobacterium italicum. Proteins placed by automatic annotation (unreviewed entries).

Sub-pathway: AMP from IMP
Step 1 of 2: adenylosuccinate synthase (EC 6.3.4.4). Genes: purA (B1400_0444, A0A2A2EL71)
  IMP + L-aspartate + GTP = N(6)-(1,2-dicarboxyethyl)-AMP + GDP + phosphate + 2 H(+) [RHEA:15753]

Pathway: AMP biosynthesis via de novo pathway (purine metabolism) in Bifidobacterium italicum.
